A KEGG organism pathway
Organism: Theropithecus gelada (gelada) (Eukaryotes > Animals > Mammals > Primates)
Projected from a reference pathway through KEGG orthologs, so not all of it need apply to this organism.

Reaction sequence 1
(1) Dolichyl phosphate => N-Acetyl-D-glucosaminyldiphosphodolichol. UDP-N-acetyl-alpha-D-glucosamine + Dolichyl phosphate <=> UMP + N-Acetyl-D-glucosaminyldiphosphodolichol (R05969, EC 2.7.8.15). Catalysed by UDP-N-acetylglucosamine--dolichyl-phosphate N-acetylglucosaminephosphotransferase: DPAGT1 (112606258).
(2) N-Acetyl-D-glucosaminyldiphosphodolichol => N,N'-Chitobiosyldiphosphodolichol. UDP-N-acetyl-D-glucosamine + N-Acetyl-D-glucosaminyldiphosphodolichol <=> UDP + N,N'-Chitobiosyldiphosphodolichol (R05970, EC 2.4.1.141). Catalysed by beta-1,4-N-acetylglucosaminyltransferase: ALG13 (112615387); beta-1,4-N-acetylglucosaminyltransferase: ALG14 (112611327).
(3) N,N'-Chitobiosyldiphosphodolichol => (GlcNAc)2 (Man)1 (PP-Dol)1. GDP-D-mannose + N,N'-Chitobiosyldiphosphodolichol <=> GDP + G00003 (R05972, EC 2.4.1.142). Catalysed by beta-1,4-mannosyltransferase: ALG1 (112613706).
(4) (GlcNAc)2 (Man)1 (PP-Dol)1 => (GlcNAc)2 (Man)2 (PP-Dol)1. GDP-D-mannose + G00003 <=> GDP + G00004 (R05973, EC 2.4.1.132). Catalysed by alpha-1,3/alpha-1,6-mannosyltransferase: ALG2 (112608307).
(5) (GlcNAc)2 (Man)2 (PP-Dol)1 => (GlcNAc)2 (Man)3 (PP-Dol)1. GDP-D-mannose + G00004 <=> GDP + G00005 (R06238, EC 2.4.1.257). Catalysed by alpha-1,3/alpha-1,6-mannosyltransferase: ALG2.
(6) (GlcNAc)2 (Man)3 (PP-Dol)1 => (GlcNAc)2 (Man)4 (PP-Dol)1. G00005 + GDP-D-mannose <=> G10526 + GDP (R06127, EC 2.4.1.131). Catalysed by alpha-1,2-mannosyltransferase: ALG11 (112610927).
(7) (GlcNAc)2 (Man)4 (PP-Dol)1 => (GlcNAc)2 (Man)5 (PP-Dol)1. G10526 + GDP-D-mannose <=> G00006 + GDP (R06128, EC 2.4.1.131). Catalysed by alpha-1,2-mannosyltransferase: ALG11.
(8) (GlcNAc)2 (Man)5 (PP-Dol)1 => (GlcNAc)2 (Man)6 (PP-Dol)1. Dolichyl phosphate D-mannose + G00006 <=> Dolichyl phosphate + G10595 (R06258, EC 2.4.1.258). Catalysed by alpha-1,3-mannosyltransferase: ALG3 (112618284).
(9) (GlcNAc)2 (Man)6 (PP-Dol)1 => (GlcNAc)2 (Man)7 (PP-Dol)1. Dolichyl phosphate D-mannose + G10595 <=> Dolichyl phosphate + G10596 (R06259, EC 2.4.1.259). Catalysed by alpha-1,2-mannosyltransferase: ALG9 (112606201).
(10) (GlcNAc)2 (Man)7 (PP-Dol)1 => (GlcNAc)2 (Man)8 (PP-Dol)1. Dolichyl phosphate D-mannose + G10596 <=> Dolichyl phosphate + G10597 (R06260, EC 2.4.1.260). Catalysed by alpha-1,6-mannosyltransferase: ALG12 (112633486).
(11) (GlcNAc)2 (Man)8 (PP-Dol)1 => (GlcNAc)2 (Man)9 (PP-Dol)1. Dolichyl phosphate D-mannose + G10597 <=> Dolichyl phosphate + G00007 (R06261, EC 2.4.1.261). Catalysed by alpha-1,2-mannosyltransferase: ALG9.
(12) From the substrate of step 1: Dolichyl phosphate => Dolichyl beta-D-glucosyl phosphate. UDP-glucose + Dolichyl phosphate <=> UDP + Dolichyl beta-D-glucosyl phosphate (R01005, EC 2.4.1.117). Catalysed by dolichyl-phosphate beta-glucosyltransferase: ALG5 (112610601).
(13) Dolichyl beta-D-glucosyl phosphate + (GlcNAc)2 (Man)9 (PP-Dol)1 => (Glc)1 (GlcNAc)2 (Man)9 (PP-Dol)1. Dolichyl D-glucosyl phosphate + G00007 <=> Dolichyl phosphate + G10598 (R06262, EC 2.4.1.267). Catalysed by alpha-1,3-glucosyltransferase: ALG6 (112628132).
(14) (Glc)1 (GlcNAc)2 (Man)9 (PP-Dol)1 => (Glc)2 (GlcNAc)2 (Man)9 (PP-Dol)1. Dolichyl D-glucosyl phosphate + G10598 <=> Dolichyl phosphate + G10599 (R06263, EC 2.4.1.265). Catalysed by alpha-1,3-glucosyltransferase: ALG8 (112606752).
(15) (Glc)2 (GlcNAc)2 (Man)9 (PP-Dol)1 => (Glc)3 (GlcNAc)2 (Man)9 (PP-Dol)1. Dolichyl D-glucosyl phosphate + G10599 <=> Dolichyl phosphate + G00008 (R06264, EC 2.4.1.256). Catalysed by alpha-1,2-glucosyltransferase: 112634711.

Reaction sequence 2
(1) (GlcNAc)3 (Man)5 (Asn)1 => (GlcNAc)3 (Man)3 (Asn)1. G00013 + 2 H2O <=> G00014 + 2 alpha-D-Mannose (R05984, EC 3.2.1.114). Catalysed by alpha-mannosidase II: MAN2A1 (112626169), MAN2A2 (112628732).
(2) (GlcNAc)3 (Man)3 (Asn)1 => (GlcNAc)4 (Man)3 (Asn)1. UDP-N-acetyl-D-glucosamine + G00014 <=> UDP + G00015 (R05985, EC 2.4.1.143). Catalysed by alpha-1,6-mannosyl-glycoprotein beta-1,2-N-acetylglucosaminyltransferase: MGAT2 (112628592).
(3) (GlcNAc)4 (Man)3 (Asn)1 => (GlcNAc)5 (Man)3 (Asn)1. UDP-N-acetyl-D-glucosamine + G00015 <=> UDP + G00019 (R05986, EC 2.4.1.144). Catalysed by beta-1,4-mannosyl-glycoprotein beta-1,4-N-acetylglucosaminyltransferase: MGAT3 (112633029).
(4) From the product of step 2: (GlcNAc)4 (Man)3 (Asn)1 => (GlcNAc)5 (Man)3 (Asn)1. UDP-N-acetyl-D-glucosamine + G00015 <=> UDP + G00020 (R05987, EC 2.4.1.145). Catalysed by alpha-1,3-mannosylglycoprotein beta-1,4-N-acetylglucosaminyltransferase A/B: MGAT4A (112604554), MGAT4D (112625018), MGAT4B (112626043).
(5) (GlcNAc)5 (Man)3 (Asn)1 => (GlcNAc)6 (Man)3 (Asn)1. UDP-N-acetyl-D-glucosamine + G00020 <=> UDP + G00021 (R05991, EC 2.4.1.155). Catalysed by alpha-1,3(6)-mannosylglycoprotein beta-1,6-N-acetyl-glucosaminyltransferase: MGAT5 (112636563); mannosyl alpha-1,6-glycoprotein beta-1,6-N-acetyl-glucosaminyltransferase, isozyme B: MGAT5B (112609484).
(6) (GlcNAc)6 (Man)3 (Asn)1 => (GlcNAc)7 (Man)3 (Asn)1. UDP-N-acetyl-D-glucosamine + G00021 <=> UDP + G00022 (R05992, EC 2.4.1.201). Catalysed by alpha-1,3-mannosylglycoprotein beta-1,4-N-acetylglucosaminyltransferase C: MGAT4C (112634753).
(7) From the product of step 2: (GlcNAc)4 (Man)3 (Asn)1 => Core fucose. GDP-L-fucose + G00015 <=> GDP + Core fucose (R05988, EC 2.4.1.68). Catalysed by glycoprotein 6-alpha-L-fucosyltransferase: FUT8 (112628750).
(8) Core fucose => (Gal)2 (GlcNAc)4 (LFuc)1 (Man)3 (Asn)1. 2 UDP-D-galactose + Core fucose <=> 2 UDP + G00017 (R05989, EC 2.4.1.38). Catalysed by beta-1,4-galactosyltransferase 1: B4GALT1 (112607911); beta-1,4-galactosyltransferase 2: B4GALT2 (112612391); beta-1,4-galactosyltransferase 3: B4GALT3 (112621986).
(9) (Gal)2 (GlcNAc)4 (LFuc)1 (Man)3 (Asn)1 => DS 3. 2 CMP-N-acetylneuraminate + G00017 <=> 2 CMP + DS 3 (R05990, EC 2.4.3.1). Catalysed by beta-galactoside alpha-2,6-sialyltransferase (sialyltransferase 1): ST6GAL1 (112618316).

Reaction sequence 3
(1) (Glc)3 (GlcNAc)2 (Man)9 (Asn)1 => (Glc)2 (GlcNAc)2 (Man)9 (Asn)1. H2O + G00009 <=> beta-D-Glucose + G00171 (R05979, EC 3.2.1.106). Catalysed by mannosyl-oligosaccharide glucosidase: MOGS (112604892).
(2) (Glc)2 (GlcNAc)2 (Man)9 (Asn)1 => (Glc)1 (GlcNAc)2 (Man)9 (Asn)1. H2O + G00171 <=> D-Glucose + G00010 (R05980, EC 3.2.1.207). Catalysed by mannosyl-oligosaccharide alpha-1,3-glucosidase: GANAB (112605828).
(3) (Glc)1 (GlcNAc)2 (Man)9 (Asn)1 => (GlcNAc)2 (Man)9 (Asn)1. H2O + G00010 <=> D-Glucose + G00011 (R05981, EC 3.2.1.207). Catalysed by mannosyl-oligosaccharide alpha-1,3-glucosidase: GANAB.
(4) (GlcNAc)2 (Man)9 (Asn)1 => (GlcNAc)2 (Man)8 (Asn)1. H2O + G00011 <=> D-Mannose + G10694 (R06722, EC 3.2.1.209). Catalysed by endoplasmic reticulum Man9GlcNAc2 1,2-alpha-mannosidase: MAN1B1 (112607962).
(5) (GlcNAc)2 (Man)8 (Asn)1 => (GlcNAc)2 (Man)5 (Asn)1. G10694 + 3 H2O <=> G00012 + 3 D-Mannose (R12479, EC 3.2.1.113). Catalysed by mannosyl-oligosaccharide alpha-1,2-mannosidase: MAN1C1 (112608522), MAN1A1 (112623731), MAN1A2 (112631776).

Further reactions
  (Glc)3 (GlcNAc)2 (Man)9 (PP-Dol)1 + Protein asparagine => Dolichyl diphosphate + (Glc)3 (GlcNAc)2 (Man)9 (Asn)1. Protein asparagine + G00008 <=> Dolichyl diphosphate + G00009 (R05976, EC 2.4.99.18). Catalysed by dolichyl-diphosphooligosaccharide---protein glycosyltransferase: STT3A (112606273), STT3B (112618540); dolichyl-diphosphooligosaccharide---protein glycosyltransferase subunit 1 (ribophorin I): RPN1 (112619591); dolichyl-diphosphooligosaccharide---protein glycosyltransferase subunit 2 (ribophorin II): RPN2 (112633475); dolichyl-diphosphooligosaccharide---protein glycosyltransferase subunit DAD1/OST2: DAD1 (112628666); dolichyl-diphosphooligosaccharide---protein glycosyltransferase subunit DDOST/WBP1: DDOST (112606268); dolichyl-diphosphooligosaccharide---protein glycosyltransferase subunit MAGT1/TUSC3: MAGT1 (112615423), TUSC3 (112630064); oligosaccharyltransferase complex subunit OSTC: OSTC (112625504); transmembrane protein 258: TMEM258 (112606129); dolichyl-diphosphooligosaccharide--protein glycosyltransferase subunit KCP2: KRTCAP2 (112606339).
  Dolichol => Dolichyl phosphate. CTP + Dolichol <=> CDP + Dolichyl phosphate (R01018, EC 2.7.1.108). Catalysed by dolichol kinase: DOLK (112607574).
  GDP-mannose + Dolichyl phosphate => Dolichyl phosphate D-mannose. GDP-mannose + Dolichyl phosphate <=> GDP + Dolichyl phosphate D-mannose (R01009, EC 2.4.1.83). Catalysed by dolichol-phosphate mannosyltransferase: DPM1 (112632594); dolichol phosphate-mannose biosynthesis regulatory protein: DPM2 (112607848); dolichol-phosphate mannosyltransferase subunit 3: DPM3 (112633820).
  (GlcNAc)2 (Man)5 (Asn)1 => (GlcNAc)3 (Man)5 (Asn)1. UDP-N-acetyl-D-glucosamine + G00012 <=> UDP + G00013 (R05983, EC 2.4.1.101). Catalysed by alpha-1,3-mannosyl-glycoprotein beta-1,2-N-acetylglucosaminyltransferase: MGAT1 (112625714).
  Dolichyl diphosphate => Dolichyl phosphate. Dolichyl diphosphate + H2O <=> Dolichyl phosphate + Orthophosphate (R01004, EC 3.6.1.43). Catalysed by dolichyldiphosphatase: DOLPP1 (112608026).
  Polyprenol => Dolichol. Dolichol + NADP+ <=> Polyprenol + NADPH + H+ (R12299, EC 1.3.1.94). Catalysed by 3-oxo-5-alpha-steroid 4-dehydrogenase 3 / polyprenol reductase: SRD5A3 (112625457).
  Polyprenol => ditrans,polycis-Polyprenal. Polyprenol + NAD+ <=> ditrans,polycis-Polyprenal + NADH + H+ (R13402, EC 1.1.1.441). Catalysed by polyprenol dehydrogenase [NAD(P)H]: DHRSX (112615536).
  ditrans,polycis-Polyprenal => Dolichal. Dolichal + NADP+ <=> ditrans,polycis-Polyprenal + NADPH + H+ (R13444, EC 1.3.1.94). Catalysed by 3-oxo-5-alpha-steroid 4-dehydrogenase 3 / polyprenol reductase: SRD5A3.
  Dolichal => Dolichol. Dolichol + NADP+ <=> Dolichal + NADPH + H+ (R13403, EC 1.1.1.441). Catalysed by polyprenol dehydrogenase [NAD(P)H]: DHRSX.

Interactions and regulation (reference wiring, genes placed by orthology)
  Key: -> activation, -| inhibition, => induced expression, =| repressed expression, --- binding, -+- dissociation, ..> indirect effect, -/- lost interaction, ... state change.
  MAN1B1 is linked to MAN1C1/MAN1A1/MAN1A2 (relation type not given)
  MAN1C1/MAN1A1/MAN1A2 is linked to MGAT1 (relation type not given)

Other genes on the map
  ST6GAL2 (112604770): beta-galactoside alpha-2,6-sialyltransferase 2 [K00779; EC 2.4.3.1]

Compounds on the reference map, across all species
GDP-mannose; Dolichyl phosphate; Dolichol; Dolichyl diphosphate; Dolichyl beta-D-glucosyl phosphate; Protein asparagine; Dolichyl phosphate D-mannose; Polyprenol; ditrans,polycis-Polyprenal; Dolichal; N-Acetyl-D-glucosaminyldiphosphodolichol; N,N'-Chitobiosyldiphosphodolichol; (GlcNAc)2 (Man)1 (PP-Dol)1; (GlcNAc)2 (Man)2 (PP-Dol)1; (GlcNAc)2 (Man)3 (PP-Dol)1; (GlcNAc)2 (Man)5 (PP-Dol)1; (GlcNAc)2 (Man)9 (PP-Dol)1; (Glc)3 (GlcNAc)2 (Man)9 (PP-Dol)1; (Glc)3 (GlcNAc)2 (Man)9 (Asn)1; (Glc)1 (GlcNAc)2 (Man)9 (Asn)1; (GlcNAc)2 (Man)9 (Asn)1; (GlcNAc)2 (Man)5 (Asn)1; (GlcNAc)3 (Man)5 (Asn)1; (GlcNAc)3 (Man)3 (Asn)1; (GlcNAc)4 (Man)3 (Asn)1; Core fucose; (Gal)2 (GlcNAc)4 (LFuc)1 (Man)3 (Asn)1; DS 3; (GlcNAc)5 (Man)3 (Asn)1; (GlcNAc)5 (Man)3 (Asn)1; (GlcNAc)6 (Man)3 (Asn)1; (GlcNAc)7 (Man)3 (Asn)1; (Glc)2 (GlcNAc)2 (Man)9 (Asn)1; (GlcNAc)2 (Man)4 (PP-Dol)1; (GlcNAc)2 (Man)6 (PP-Dol)1; (GlcNAc)2 (Man)7 (PP-Dol)1; (GlcNAc)2 (Man)8 (PP-Dol)1; (Glc)1 (GlcNAc)2 (Man)9 (PP-Dol)1; (Glc)2 (GlcNAc)2 (Man)9 (PP-Dol)1; (GlcNAc)2 (Man)8 (Asn)1

This pathway is N-Glycan biosynthesis - Theropithecus gelada (gelada).
KEGG pathway tge00510
Class: Metabolism > Glycan biosynthesis and metabolism

N-glycans or asparagine-linked glycans are major constituents of glycoproteins in eukaryotes. N-glycans are covalently attached to asparagine with the consensus sequence of Asn-X-Ser/Thr by an N-glycosidic bond, GlcNAc b1- Asn. Biosynthesis of N-glycans begins on the cytoplasmic face of the ER membrane with the transferase reaction of UDP-GlcNAc and the lipid-like precursor P-Dol (dolichol phosphate) to generate GlcNAc a1- PP-Dol. After sequential addition of monosaccharides by ALG glycosyltransferases, the N-glycan precursor is attached by the OST (oligosaccharyltransferase) complex to the polypeptide chain that is being synthesized and translocated through the ER membrane. The protein-bound N-glycan precursor is subsequently trimmed, extended, and modified in the ER and Golgi by a complex series of reactions catalyzed by membrane-bound glycosidases and glycosyltransferases. N-glycans thus synthesized are classified into three types: high-mannose type, complex type, and hybrid type. Defects in N-glycan biosynthesis lead to a variety of human diseases known as congenital disorders of glycosylation.

Modules complete in this genome
  N-glycan precursor biosynthesis (M00055)
  N-glycosylation by oligosaccharyltransferase (M00072)
  N-glycan precursor trimming (M00073)
  N-glycan biosynthesis, complex type (M00075)

Related pathways
  Fructose and mannose metabolism; Other glycan degradation; Various types of N-glycan biosynthesis; Mannose type O-glycan biosynthesis; Amino sugar and nucleotide sugar metabolism; Glycosaminoglycan biosynthesis - keratan sulfate; Glycosylphosphatidylinositol (GPI)-anchor biosynthesis; Terpenoid backbone biosynthesis
